Organism: Tripterygium wilfordii
Source: MapMan bin assignment (PLAZA 5.0)

Co-repressor (8):
TWI12G1057, TWI12G1277, TWI18G0724, TWI32G0888, TWI34G1504, TWI36G1665, TWI56G1212, TWI63G1573

Co-repressor (2):
TWI59G0121, TWI23G1119

Co-repressor (10):
TWI60G1025, TWI32G0931, TWI32G0800, TWI15G0810, TWI18G0774, TWI60G1265, TWI31G0936, TWI63G0792, TWI75G0079, TWI36G0842

Repressor (6):
TWI34G1832, TWI38G0440, TWI39G0145, TWI63G1542, TWI32G0193, TWI38G2068

Repressor (3):
TWI15G0942, TWI60G0399, TWI73G1175

LEUNIG-SEUSS repressor complex (13):
TWI32G0263 TWI14G1437 TWI39G0406 TWI63G0413 TWI53G1423 TWI34G1325 TWI63G0774 TWI34G1314 TWI31G0665 TWI73G0286 TWI12G0929 TWI23G0325 TWI36G1193

PPD-KIX repressor complex (4):
TWI34G0613, TWI53G0950, TWI63G1496, TWI73G0832

MapMan bin: RNA biosynthesis > transcriptional regulation > transcriptional repression
Identifier: 15.5.51
Parent bin: RNA biosynthesis > transcriptional regulation
Child terms with annotated genes: RNA biosynthesis > transcriptional regulation > transcriptional repression > transcriptional co-repressor (TPL/TPR) (8); RNA biosynthesis > transcriptional regulation > transcriptional repression > transcriptional co-repressor (ECAP) (2); RNA biosynthesis > transcriptional regulation > transcriptional repression > transcriptional co-repressor (AFP/NINJA) (10); RNA biosynthesis > transcriptional regulation > transcriptional repression > transcriptional repressor (TIE/SPL) (6); RNA biosynthesis > transcriptional regulation > transcriptional repression > transcriptional repressor (NF-X1) (3); RNA biosynthesis > transcriptional regulation > transcriptional repression > LEUNIG-SEUSS repressor complex (13); RNA biosynthesis > transcriptional regulation > transcriptional repression > PPD-KIX repressor complex (4)
